Organism: Oryza brachyantha
Source: MapMan bin assignment (PLAZA 5.0)

Genes assigned to this bin (1):
- OB02G16110

MapMan bin: Secondary metabolism > terpenoids > carotenoid biosynthesis > carotenes > lycopene beta cyclase (LCY-b)
Identifier: 9.1.6.1.6
Parent bin: Secondary metabolism > terpenoids > carotenoid biosynthesis > carotenes
